Organism: Meinhardsimonia xiamenensis. Proteins placed by automatic annotation (unreviewed entries).

Member: UDP-glucose 4-epimerase (EC 5.1.3.2). Genes: SAMN05216257_10448 (A0A1G9DW63)
  UDP-alpha-D-glucose = UDP-alpha-D-galactose [RHEA:22168]

Pathway: galactose metabolism (carbohydrate metabolism) in Meinhardsimonia xiamenensis.
